RNA processing > RNA 3'-end processing > snRNA maturation > DSP snRNA processing complex > component DSP2
Vaccinium macrocarpon, MapMan bin assignment (PLAZA 5.0)

Identifier: 16.3.2.1.2
Parent bin: RNA processing > RNA 3'-end processing > snRNA maturation > DSP snRNA processing complex

Genes assigned to this bin (1):
- vmacro05339
